A KEGG organism pathway
Organism: Burkholderia vietnamiensis G4 (Prokaryotes > Bacteria > Betaproteobacteria > Burkholderia)
Projected from a reference pathway through KEGG orthologs, so not all of it need apply to this organism.

Reaction sequence 1:
1) Acetyl-CoA <=> Acetyl phosphate. Acetyl-CoA + Orthophosphate <=> CoA + Acetyl phosphate (R00230, EC 2.3.1.8). Catalysed by phosphate acetyltransferase: Bcep1808_6175, Bcep1808_5358.
2) Acetyl phosphate <=> Acetate. ATP + Acetate <=> ADP + Acetyl phosphate (R00315, EC 2.7.2.1). Catalysed by acetate kinase: Bcep1808_6176, Bcep1808_5357, Bcep1808_6166, Bcep1808_6333.

Reaction sequence 2 (genes listed for only part of it):
1) Acetyl-CoA => Pyruvate. Reaction R01196 or R10866. No gene is listed for this step.
2) Pyruvate => Phosphoenolpyruvate. ATP + Pyruvate + H2O <=> AMP + Phosphoenolpyruvate + Orthophosphate (R00199, EC 2.7.9.2). Catalysed by pyruvate, water dikinase: Bcep1808_1908.
3) Phosphoenolpyruvate => Oxaloacetate. Orthophosphate + Oxaloacetate <=> H2O + Phosphoenolpyruvate + CO2 (R00345, EC 4.1.1.31). Catalysed by phosphoenolpyruvate carboxylase: Bcep1808_2510.
4) Oxaloacetate => (S)-Malate. (S)-Malate + NAD+ <=> Oxaloacetate + NADH + H+ (R00342, EC 1.1.1.37). Catalysed by malate dehydrogenase: Bcep1808_4408, Bcep1808_3766.
5) (S)-Malate <=> Fumarate. (S)-Malate <=> Fumarate + H2O (R01082, EC 4.2.1.2). Catalysed by fumarate hydratase, class I: Bcep1808_2280; fumarate hydratase, class II: Bcep1808_1010.
6) Fumarate <=> Succinate. Quinone + Succinate <=> Hydroquinone + Fumarate (R02164, EC 1.3.5.1). Catalysed by succinate dehydrogenase flavoprotein subunit: Bcep1808_4412; succinate dehydrogenase iron-sulfur subunit: Bcep1808_4413, Bcep1808_5821; succinate dehydrogenase cytochrome b subunit: Bcep1808_4410; succinate dehydrogenase membrane anchor subunit: Bcep1808_4411.
7) Succinate => Succinyl-CoA. ATP + Succinate + CoA <=> ADP + Orthophosphate + Succinyl-CoA (R00405, EC 6.2.1.5). Catalysed by succinyl-CoA synthetase alpha subunit: Bcep1808_2759; succinyl-CoA synthetase beta subunit: Bcep1808_2760.
8) Succinyl-CoA => 2-Oxoglutarate. Reaction R01197. No gene is listed for this step.
9) 2-Oxoglutarate => Isocitrate. Isocitrate + NADP+ <=> 2-Oxoglutarate + CO2 + NADPH + H+ (R00267, EC 1.1.1.42). Catalysed by isocitrate dehydrogenase: Bcep1808_2601, Bcep1808_2602.
10) Isocitrate => cis-Aconitate. Isocitrate <=> cis-Aconitate + H2O (R01900, EC 4.2.1.3). Catalysed by aconitate hydratase: Bcep1808_4404; aconitate hydratase 2 / 2-methylisocitrate dehydratase: Bcep1808_5672.
11) cis-Aconitate => Citrate. Citrate <=> cis-Aconitate + H2O (R01325, EC 4.2.1.3). Catalysed by aconitate hydratase: Bcep1808_4404; aconitate hydratase 2 / 2-methylisocitrate dehydratase: Bcep1808_5672.
12) Citrate => (3S)-Citryl-CoA. Reaction R01322. No gene is listed for this step.
13) (3S)-Citryl-CoA => Oxaloacetate + Acetyl-CoA. Reaction R00354. No gene is listed for this step.

Further reactions:
Acetyl-CoA => Malonyl-CoA. ATP + Acetyl-CoA + HCO3- <=> ADP + Orthophosphate + Malonyl-CoA (R00742, EC 6.4.1.2). Catalysed by acetyl-CoA carboxylase, biotin carboxylase subunit: Bcep1808_0579, Bcep1808_3857; acetyl-CoA carboxylase carboxyl transferase subunit alpha: Bcep1808_1978; acetyl-CoA carboxylase carboxyl transferase subunit beta: Bcep1808_4465; acetyl-CoA carboxylase biotin carboxyl carrier protein: Bcep1808_0580, Bcep1808_3858.
(R)-Methylmalonyl-CoA <=> Succinyl-CoA (R00833, EC 5.4.99.2). Catalysed by methylmalonyl-CoA mutase: Bcep1808_6060.
3-Methylfumaryl-CoA => (3S)-Citramalyl-CoA. 3-Methylfumaryl-CoA + H2O <=> (3S)-Citramalyl-CoA (R09282, EC 4.2.1.153). Catalysed by 3-methylfumaryl-CoA hydratase: Bcep1808_5396.
Acetoacetyl-CoA => Acetyl-CoA. 2 Acetyl-CoA <=> CoA + Acetoacetyl-CoA (R00238, EC 2.3.1.9). Catalysed by acetyl-CoA C-acetyltransferase: Bcep1808_5507, Bcep1808_5644, Bcep1808_1717, Bcep1808_1836, Bcep1808_4015, Bcep1808_2877.
10-Formyltetrahydrofolate => 5,10-Methenyltetrahydrofolate. 5,10-Methenyltetrahydrofolate + H2O <=> 10-Formyltetrahydrofolate + H+ (R01655, EC 3.5.4.9). Catalysed by methylenetetrahydrofolate dehydrogenase (NADP+) / methenyltetrahydrofolate cyclohydrolase: Bcep1808_2220.
5,10-Methenyltetrahydrofolate => 5,10-Methylenetetrahydrofolate. 5,10-Methylenetetrahydrofolate + NADP+ <=> 5,10-Methenyltetrahydrofolate + NADPH (R01220, EC 1.5.1.5). Catalysed by methylenetetrahydrofolate dehydrogenase (NADP+) / methenyltetrahydrofolate cyclohydrolase: Bcep1808_2220.
5,10-Methylenetetrahydrofolate => 5-Methyltetrahydrofolate. 5-Methyltetrahydrofolate + NAD+ <=> 5,10-Methylenetetrahydrofolate + NADH + H+ (R07168, EC 1.5.1.54). Catalysed by methylenetetrahydrofolate reductase (NADH): Bcep1808_0234.
Acetate => Acetyl-CoA. ATP + Acetate + CoA <=> AMP + Diphosphate + Acetyl-CoA (R00235, EC 6.2.1.1). Catalysed by acetyl-CoA synthetase: Bcep1808_6566, Bcep1808_2277, Bcep1808_5505, Bcep1808_3336.

Name of this pathway: Carbon fixation pathways in prokaryotes - Burkholderia vietnamiensis G4
KEGG pathway bvi00720
Class: Metabolism > Energy metabolism

Modules complete in this genome:
Phosphate acetyltransferase-acetate kinase pathway, acetyl-CoA => acetate (M00579)
